Pyridoxal 5'-phosphate salvage in Sphingorhabdus profundilacus

Class: Cofactor metabolism. Proteins placed by automatic annotation (unreviewed entries).

Sub-pathway: pyridoxal 5'-phosphate from pyridoxine 5'-phosphate
Step 1 of 1: pyridoxal 5'-phosphate synthase (EC 1.4.3.5). Genes: pdxH (EUU23_01650, A0A6I4M255)
  pyridoxine 5'-phosphate + O2 = pyridoxal 5'-phosphate + H2O2 [RHEA:15149]
  pyridoxamine 5'-phosphate + O2 + H2O = pyridoxal 5'-phosphate + H2O2 + NH4(+) [RHEA:15817]
